EMBL GEMs Mycobacterium lentiflavum CSUR P1491: Glycine, serine, alanine, and threonine metabolism
Organism: Mycobacterium lentiflavum CSUR P1491
3 reactions and 2 genes.
The model file names no subsystems; reactions are grouped by the subsystem or pathway that their identifiers have in BiGG, VMH, KEGG or MetaCyc, so a group may be only a fragment of its pathway.

1. HSDx, EC 1.1.1.3
   L-Homoserine + NAD+ <=> L-Aspartate 4-semialdehyde + H+ + NADH  (cytosol)
   Genes: WP_090605152.1

2. L-allo-Threonine Aldolase, EC 4.1.2.5
   L-Allo-threonine => Acetaldehyde + Glycine  (cytosol)
   Genes: WP_090605741.1

3. Threonine aldolase, EC 4.1.2.5
   L-Threonine => Acetaldehyde + Glycine  (cytosol)
   Genes: WP_090605741.1

Genes: WP_090605152.1, WP_090605741.1